MapMan bin: Secondary metabolism > phenolics > flavonoid biosynthesis > anthocyanidins > anthocyanidin synthase
Species: Petunia axillaris
Database: MapMan bin assignment (PLAZA 5.0)
Identifier: 9.2.2.10.2
Parent bin: Secondary metabolism > phenolics > flavonoid biosynthesis > anthocyanidins

Genes assigned to this bin (1):
- Peaxi162Scf00620g00533
